# Glycerolipid metabolism - Roseomonas mucosa
KEGG pathway rmuc00561
Organism: Roseomonas mucosa (Prokaryotes > Bacteria > Alphaproteobacteria > Roseomonas)
Projected from a reference pathway through KEGG orthologs, so not all of it need apply to this organism.
Only part of this genome's gene assignments is listed here.
Class: Metabolism > Lipid metabolism

[Reactions]
* 1-Acyl-sn-glycerol 3-phosphate => Phosphatidate. Phosphatidate + CoA <=> 1-Acyl-sn-glycerol 3-phosphate + Acyl-CoA (R02241, EC 2.3.1.51). Catalysed by 1-acyl-sn-glycerol-3-phosphate acyltransferase: FOB66_05160.
* Glycerol => sn-Glycerol 3-phosphate. ATP + Glycerol <=> ADP + sn-Glycerol 3-phosphate (R00847, EC 2.7.1.30). Catalysed by glycerol kinase: glpK (FOB66_20060).
* Acyl phosphate + sn-Glycerol 3-phosphate => 1-Acyl-sn-glycerol 3-phosphate. Acyl phosphate + sn-Glycerol 3-phosphate <=> 1-Acyl-sn-glycerol 3-phosphate + Orthophosphate (R12241, EC 2.3.1.275). Catalysed by acyl phosphate:glycerol-3-phosphate acyltransferase: plsY (FOB66_11270).
* Digalactosyl-diacylglycerol => 1,2-Diacyl-3-beta-D-galactosyl-sn-glycerol. Digalactosyl-diacylglycerol + H2O <=> 1,2-Diacyl-3-beta-D-galactosyl-sn-glycerol + D-Galactose (R04470, EC 3.2.1.22). Catalysed by alpha-galactosidase: FOB66_01675.
* 1,2-Diacyl-sn-glycerol => 1,2-Diacyl-3-alpha-D-glucosyl-sn-glycerol. UDP-glucose + 1,2-Diacyl-sn-glycerol <=> UDP + 1,2-Diacyl-3-alpha-D-glucosyl-sn-glycerol (R10850, EC 2.4.1.337). Catalysed by 1,2-diacylglycerol 3-alpha-glucosyltransferase/glucuronosyltransferase: FOB66_01740.
* D-Glyceraldehyde <=> D-Glycerate. D-Glyceraldehyde + NAD+ + H2O <=> D-Glycerate + NADH + H+ (R01752, EC 1.2.1.3). Catalysed by aldehyde dehydrogenase (NAD+): FOB66_04205.
* D-Glycerate => 2-Phospho-D-glycerate. D-Glycerate + ATP <=> 2-Phospho-D-glycerate + ADP (R08572, EC 2.7.1.165). Catalysed by glycerate 2-kinase: FOB66_08205.
* Glycerol <=> D-Glyceraldehyde. Glycerol + NADP+ <=> D-Glyceraldehyde + NADPH + H+ (R01041, EC 1.1.1.2). Catalysed by alcohol dehydrogenase (NADP+): FOB66_17360.
* Acyl-[acyl-carrier protein] => Acyl phosphate. Acyl-[acyl-carrier protein] + Orthophosphate <=> Acyl phosphate + Acyl-carrier protein (R12240, EC 2.3.1.274). Catalysed by phosphate acyltransferase: plsX (FOB66_10460).
